Chloroalkane and chloroalkene degradation - Nostoc cf. commune
KEGG pathway ncf00625
Organism: Nostoc cf. commune (Prokaryotes > Bacteria > Cyanobacteriota > Nostoc)
The steps and any description are KEGG's general ones. This genome's genes are matched to them by orthology.
Only part of this genome's gene assignments is listed here.
Class: Metabolism > Xenobiotics biodegradation and metabolism

## Reactions
Chloroacetaldehyde => Chloroacetic acid. Chloroacetaldehyde + NAD+ + H2O <=> Chloroacetic acid + NADH + H+ (R05286, EC 1.2.1.3). Catalysed by aldehyde dehydrogenase (NAD+): aldH (ANSO36C_29870).
Chloroacetic acid => Glycolate. Chloroacetic acid + H2O <=> Glycolate + Hydrochloric acid (R05287, EC 3.8.1.2). Catalysed by 2-haloacid dehalogenase: dehII (ANSO36C_46570), ANSO36C_63080.
trans-3-Chloro-2-propene-1-ol => trans-3-Chloroallyl aldehyde. trans-3-Chloro-2-propene-1-ol + NAD+ <=> trans-3-Chloroallyl aldehyde + NADH + H+ (R05233, EC 1.1.1.1). Catalysed by S-(hydroxymethyl)glutathione dehydrogenase / alcohol dehydrogenase: ANSO36C_21760.
trans-3-Chloroallyl aldehyde => trans-3-Chloroacrylic acid. trans-3-Chloroallyl aldehyde + H2O <=> trans-3-Chloroacrylic acid + 2 H+ (R05237, EC 1.2.1.3). Catalysed by aldehyde dehydrogenase (NAD+): aldH.
cis-3-Chloro-2-propene-1-ol => cis-3-Chloroallyl aldehyde. cis-3-Chloro-2-propene-1-ol + NAD+ <=> cis-3-Chloroallyl aldehyde + NADH + H+ (R05234, EC 1.1.1.1). Catalysed by S-(hydroxymethyl)glutathione dehydrogenase / alcohol dehydrogenase: ANSO36C_21760.
cis-3-Chloroallyl aldehyde => cis-3-Chloroacrylic acid. cis-3-Chloroallyl aldehyde + H2O <=> cis-3-Chloroacrylic acid + 2 H+ (R05238, EC 1.2.1.3). Catalysed by aldehyde dehydrogenase (NAD+): aldH.
Acetylene => Ethylene. Acetylene + Reduced ferredoxin + 2 H+ + ATP + H2O <=> Ethylene + Oxidized ferredoxin + ADP + Orthophosphate (R05496, EC 1.18.6.1). Catalysed by nitrogenase molybdenum-iron protein alpha chain: nifD (ANSO36C_25900); nitrogenase iron protein NifH: nifH (ANSO36C_25890); nitrogenase molybdenum-iron protein beta chain: nifK (ANSO36C_26240).
